AMP biosynthesis via de novo pathway in Epilithonimonas vandammei

Class: Purine metabolism. Proteins placed by automatic annotation (unreviewed entries).

Sub-pathway: AMP from IMP
Step 1 of 2: adenylosuccinate synthase (EC 6.3.4.4). Genes: purA (EIB74_14210, A0A3G8YI36)
  IMP + L-aspartate + GTP = N(6)-(1,2-dicarboxyethyl)-AMP + GDP + phosphate + 2 H(+) [RHEA:15753]
Step 2 of 2: adenylosuccinate lyase (EC 4.3.2.2). Genes: EIB74_09420 (A0A3G8Y4D5)
  N(6)-(1,2-dicarboxyethyl)-AMP = fumarate + AMP [RHEA:16853]
  (2S)-2-[5-amino-1-(5-phospho-beta-D-ribosyl)imidazole-4-carboxamido]succinate = 5-amino-1-(5-phospho-beta-D-ribosyl)imidazole-4-carboxamide + fumarate [RHEA:23920]
